S-adenosyl-L-methionine biosynthesis in Actinomyces glycerinitolerans

Class: Amino-acid biosynthesis. Proteins placed by automatic annotation (unreviewed entries).

Sub-pathway: S-adenosyl-L-methionine from L-methionine
Step 1 of 1: methionine adenosyltransferase (EC 2.5.1.6). Genes: metK (ACGLYG10_2356, A0A1M4S1L2)
  L-methionine + ATP + H2O = S-adenosyl-L-methionine + phosphate + diphosphate [RHEA:21080]
